Starch and sucrose metabolism in Polaribacter haliotis RA4 7
Subsystem of EMBL GEMs Polaribacter haliotis RA4 7, a genome-scale metabolic model of Polaribacter haliotis RA4 7. It holds 4 reactions and 4 genes.
The model file names no subsystems; reactions are grouped by the subsystem or pathway that their identifiers have in BiGG, VMH, KEGG or MetaCyc, so a group may be only a fragment of its pathway.

- H2O + Cellobiose → 2 D-Glucose in the cytosol. Beta-glucosidase (EC 3.2.1.74), encoded by WP_088354806.1.
- H2O + Maltose → 2 D-Glucose in the cytosol. Alpha glucosidase (EC 3.2.1.20), encoded by WP_088354069.1.
- Maltose + Phosphate → D-Glucose + Beta D Glucose 1 phosphate in the cytosol. Maltose phosphorylase (EC 2.4.1.8), encoded by WP_088354070.1.
- H2O + Trehalose → 2 D-Glucose in the extracellular space. Alpha,alpha-trehalase (EC 3.2.1.28), encoded by WP_088352973.1.